A KEGG organism pathway
Organism: Oceanithermus profundus (Prokaryotes > Bacteria > Deinococcota > Oceanithermus)
Projected from a reference pathway through KEGG orthologs, so not all of it need apply to this organism.

Reaction sequence 1 (genes listed for only part of it):
1. Pyruvate => (R)-2-Methylmalate. Reaction R07399. No gene is listed for this step.
2. (R)-2-Methylmalate <=> 2-Methylmaleate. (R)-2-Methylmalate <=> 2-Methylmaleate + H2O (R03896, EC 4.2.1.35). Catalysed by 3-isopropylmalate/(R)-2-methylmalate dehydratase large subunit: Ocepr_0799; 3-isopropylmalate/(R)-2-methylmalate dehydratase small subunit: Ocepr_0798.
3. 2-Methylmaleate <=> D-erythro-3-Methylmalate. 2-Methylmaleate + H2O <=> D-erythro-3-Methylmalate (R03898, EC 4.2.1.35). Catalysed by 3-isopropylmalate/(R)-2-methylmalate dehydratase large subunit: Ocepr_0799; 3-isopropylmalate/(R)-2-methylmalate dehydratase small subunit: Ocepr_0798.
4. D-erythro-3-Methylmalate <=> 2-Oxobutanoate. 2-Oxobutanoate + CO2 + NADH + H+ <=> D-erythro-3-Methylmalate + NAD+ (R00994, EC 1.1.1.85). Catalysed by 3-isopropylmalate dehydrogenase: Ocepr_0797.

Further reactions:
  Pyruvate => (S)-2-Acetolactate. (S)-2-Acetolactate + CO2 <=> 2 Pyruvate (R00226, EC 2.2.1.6). Catalysed by acetolactate synthase I/II/III large subunit: Ocepr_0801; acetolactate synthase I/III small subunit: Ocepr_0802.
  Itaconate <=> Itaconyl-CoA. ATP + Itaconate + CoA <=> ADP + Orthophosphate + Itaconyl-CoA (R02404, EC 6.2.1.5). Catalysed by succinyl-CoA synthetase alpha subunit: Ocepr_1027; succinyl-CoA synthetase beta subunit: Ocepr_1026.

The pathway described above: C5-Branched dibasic acid metabolism - Oceanithermus profundus
KEGG pathway opr00660
Class: Metabolism > Carbohydrate metabolism
